Cell wall organisation > hemicellulose > xylan > biosynthesis > xylan alpha-1,3-arabinosyltransferase
Oryza sativa Kitaake, MapMan bin assignment (PLAZA 5.0)

Identifier: 21.2.2.1.4
Parent bin: Cell wall organisation > hemicellulose > xylan > biosynthesis

Genes assigned to this bin (2):
- OsKitaake03g233600
- OsKitaake02g149900
